A KEGG organism pathway
Organism: Alistipes putredinis (Prokaryotes > Bacteria > Bacteroidota > Alistipes)
The steps and any description are KEGG's general ones. This genome's genes are matched to them by orthology.

Genes
mutL (L6V35_10240): DNA mismatch repair endonuclease MutL [K03572]
L6V35_06020: hypothetical protein [K03601; EC 3.1.11.6]
xseB (L6V35_06015): exodeoxyribonuclease VII small subunit [K03602; EC 3.1.11.6]
L6V35_02075: hypothetical protein [K02340; EC 2.7.7.7]
L6V35_02080: hypothetical protein [K02340; EC 2.7.7.7]
L6V35_02710: DNA polymerase III subunit delta [K02341; EC 2.7.7.7]

The pathway described above: Mismatch repair - Alistipes putredinis
KEGG pathway aput03430
Class: Genetic Information Processing > Replication and repair

DNA mismatch repair (MMR) is a highly conserved biological pathway that plays a key role in maintaining genomic stability. MMR corrects DNA mismatches generated during DNA replication, thereby preventing mutations from becoming permanent in dividing cells. MMR also suppresses homologous recombination and was recently shown to play a role in DNA damage signaling. Defects in MMR are associated with genome-wide instability, predisposition to certain types of cancer including HNPCC, resistance to certain chemotherapeutic agents, and abnormalities in meiosis and sterility in mammalian systems. The Escherichia coli MMR pathway has been extensively studied and is well characterized. In E. coli, the mismatch-activated MutS-MutL-ATP complex licenses MutH to incise the nearest unmethylated GATC sequence. UvrD and an exonuclease generate a gap. This gap is filled by pol III and DNA ligase. The GATC sites are then methylated by Dam. Several human MMR proteins have been identified based on their homology to E. coli MMR proteins. These include human homologs of MutS and MutL. Although E. coli MutS and MutL proteins are homodimers, human MutS and MutL homologs are heterodimers. The role of hemimethylated dGATC sites as a signal for strand discrimination is not conserved from E. coli to human. Human MMR is presumed to be nick-directed in vivo, and is thought to discriminate daughter and template strands using a strand-specific nick.
